Oxidoreductases: acting on the CH-NH2 group of donors (EC 1.4) in the metabolic network rhea_STAA8 of Staphylococcus aureus (strain NCTC 8325 / PS 47)

- alanine dehydrogenase: L-alanine + NAD(+) + H2O <=> NADH + H(+) + pyruvate + NH4(+) [generic compartment 1]. Genes: SAOUHSC_01452 or SAOUHSC_01818. EC 1.4.1.1
- glycine dehydrogenase (aminomethyl-transferring): N(6)-[(R)-lipoyl]-L-lysyl-[glycine-cleavage complex H protein] + glycine <=> N(6)-[(R)-S(8)-aminomethyldihydrolipoyl]-L-lysyl-[glycine-cleavage complex H protein] + CO2 [generic compartment 1]. Genes: SAOUHSC_01633 or SAOUHSC_01632. EC 1.4.4.2
